CDP-diacylglycerol biosynthesis in Streptomyces puniciscabiei

Class: Phospholipid metabolism. Proteins placed by automatic annotation (unreviewed entries).

Sub-pathway: CDP-diacylglycerol from sn-glycerol 3-phosphate
Step 3 of 3: phosphatidate cytidylyltransferase (EC 2.7.7.41). Genes: FB563_1175 (A0A542UAX2)
  a 1,2-diacyl-sn-glycero-3-phosphate + CTP + H(+) = a CDP-1,2-diacyl-sn-glycerol + diphosphate [RHEA:16229]
